L-serine biosynthesis in Gordonia sputi NBRC 100414

Class: Amino-acid biosynthesis. Proteins placed by automatic annotation (unreviewed entries).

Sub-pathway: L-serine from 3-phospho-D-glycerate
Step 1 of 3: phosphoglycerate dehydrogenase (EC 1.1.1.95); 2-oxoglutarate reductase (EC 1.1.1.399). Genes: serA (GOSPT_052_00660, H5TZK4)
  (2R)-3-phosphoglycerate + NAD(+) = 3-phosphooxypyruvate + NADH + H(+) [RHEA:12641]
  (R)-2-hydroxyglutarate + NAD(+) = 2-oxoglutarate + NADH + H(+) [RHEA:49612]
Step 2 of 3: phosphoserine transaminase (EC 2.6.1.52). Genes: serC (GOSPT_079_00100, H5U205)
  O-phospho-L-serine + 2-oxoglutarate = 3-phosphooxypyruvate + L-glutamate [RHEA:14329]
  4-(phosphooxy)-L-threonine + 2-oxoglutarate = (R)-3-hydroxy-2-oxo-4-phosphooxybutanoate + L-glutamate [RHEA:16573]
Step 3 of 3: phosphoserine phosphatase (EC 3.1.3.3). Genes: serB (GOSPT_053_00020, H5TZQ8)
  O-phospho-L-serine + H2O = L-serine + phosphate [RHEA:21208]
  O-phospho-D-serine + H2O = D-serine + phosphate [RHEA:24873]
